# Ubiquinone and other terpenoid-quinone biosynthesis - Edwardsiella piscicida EIB202
KEGG pathway etr00130
Organism: Edwardsiella piscicida EIB202 (Prokaryotes > Bacteria > Enterobacteria > Edwardsiella)
The steps and any description are KEGG's general ones. This genome's genes are matched to them by orthology.
Class: Metabolism > Metabolism of cofactors and vitamins

Ubiquinone (UQ), also called coenzyme Q, and plastoquinone (PQ) are electron carriers in oxidative phosphorylation and photosynthesis, respectively. The quinoid nucleus of ubiquinone is derived from the shikimate pathway; 4-hydroxybenzoate is directly formed from chorismate in bacteria, while it can be formed from either chorismate or tyrosine in yeast. The following biosynthesis of terpenoid moiety involves reactions of prenylation, decarboxylation, and three hydroxylations alternating with three methylations. The order of these reactions are somewhat different between bacteria and yeast. Phylloquinone (vitamin K1), menaquinone (vitamin K2), and tocopherol (vitamin E) are fat-soluble vitamins. Phylloquinone is a compound present in all photosynthetic plants serving as a cofactor for photosystem I-mediated electron transport. Menaquinone is an obligatory component of the electron-transfer pathway in bacteria.

Menaquinone biosynthesis, chorismate (+ polyprenyl-PP) => menaquinol (module M00116, complete in this genome):
1) Chorismate <=> Isochorismate (R01717, EC 5.4.4.2). Catalysed by menaquinone-specific isochorismate synthase: menF (ETAE_2359).
2) Isochorismate => 2-Succinyl-5-enolpyruvyl-6-hydroxy-3-cyclohexene-1-carboxylate. Isochorismate + 2-Oxoglutarate <=> 2-Succinyl-5-enolpyruvyl-6-hydroxy-3-cyclohexene-1-carboxylate + CO2 (R08165, EC 2.2.1.9). Catalysed by 2-succinyl-5-enolpyruvyl-6-hydroxy-3-cyclohexene-1-carboxylate synthase: menD (ETAE_2358).
3) 2-Succinyl-5-enolpyruvyl-6-hydroxy-3-cyclohexene-1-carboxylate => (1R,6R)-6-Hydroxy-2-succinylcyclohexa-2,4-diene-1-carboxylate. 2-Succinyl-5-enolpyruvyl-6-hydroxy-3-cyclohexene-1-carboxylate <=> (1R,6R)-6-Hydroxy-2-succinylcyclohexa-2,4-diene-1-carboxylate + Pyruvate (R08166, EC 4.2.99.20). Catalysed by 2-succinyl-6-hydroxy-2,4-cyclohexadiene-1-carboxylate synthase: yfbB (ETAE_2357).
4) (1R,6R)-6-Hydroxy-2-succinylcyclohexa-2,4-diene-1-carboxylate => 2-Succinylbenzoate. 2-Succinylbenzoate + H2O <=> (1R,6R)-6-Hydroxy-2-succinylcyclohexa-2,4-diene-1-carboxylate (R04031, EC 4.2.1.113). Catalysed by o-succinylbenzoate synthase: menC (ETAE_2355).
5) 2-Succinylbenzoate => 2-Succinylbenzoyl-CoA. ATP + 2-Succinylbenzoate + CoA <=> AMP + Diphosphate + 2-Succinylbenzoyl-CoA (R04030, EC 6.2.1.26). Catalysed by o-succinylbenzoate---CoA ligase: menE (ETAE_2354).
6) 2-Succinylbenzoyl-CoA <=> 1,4-Dihydroxy-2-naphthoyl-CoA. 2-Succinylbenzoyl-CoA <=> 1,4-Dihydroxy-2-naphthoyl-CoA + H2O (R07263, EC 4.1.3.36). Catalysed by naphthoate synthase: menB (ETAE_2356).
7) 1,4-Dihydroxy-2-naphthoyl-CoA => 1,4-Dihydroxy-2-naphthoate. 1,4-Dihydroxy-2-naphthoyl-CoA + H2O <=> 1,4-Dihydroxy-2-naphthoate + CoA (R07262, EC 3.1.2.28). Catalysed by 1,4-dihydroxy-2-naphthoyl-CoA hydrolase: ETAE_1783.
8) 1,4-Dihydroxy-2-naphthoate + all-trans-Polyprenyl diphosphate => Demethylmenaquinol. all-trans-Polyprenyl diphosphate + 1,4-Dihydroxy-2-naphthoate <=> Demethylmenaquinol + Diphosphate + CO2 (R10757, EC 2.5.1.74). Catalysed by 1,4-dihydroxy-2-naphthoate polyprenyltransferase: menA (ETAE_3438).
9) Demethylmenaquinol => Menaquinol. Demethylmenaquinol + S-Adenosyl-L-methionine <=> Menaquinol + S-Adenosyl-L-homocysteine (R09736, EC 2.1.1.163). Catalysed by demethylmenaquinone methyltransferase / 2-methoxy-6-polyprenyl-1,4-benzoquinol methylase: ubiE (ETAE_0147).

Ubiquinone biosynthesis, prokaryotes, chorismate (+ polyprenyl-PP) => ubiquinol (module M00117, complete in this genome):
1) Chorismate <=> 4-Hydroxybenzoate. 4-Hydroxybenzoate + Pyruvate <=> Chorismate (R01302, EC 4.1.3.40). Catalysed by chorismate lyase: ubiC (ETAE_0216).
2) 4-Hydroxybenzoate + all-trans-Polyprenyl diphosphate => 4-Hydroxy-3-polyprenylbenzoate. all-trans-Polyprenyl diphosphate + 4-Hydroxybenzoate <=> 4-Hydroxy-3-polyprenylbenzoate + Diphosphate (R05000, EC 2.5.1.39). Catalysed by 4-hydroxybenzoate polyprenyltransferase: ubiA (ETAE_0217).
3) 4-Hydroxy-3-polyprenylbenzoate => 2-Polyprenylphenol. 2-Polyprenylphenol + CO2 <=> 4-Hydroxy-3-polyprenylbenzoate (R04985, EC 4.1.1.98). Catalysed by 4-hydroxy-3-polyprenylbenzoate decarboxylase: ubiD (ETAE_0157); flavin prenyltransferase: ETAE_2408.
4) 2-Polyprenylphenol => 2-Polyprenyl-6-hydroxyphenol. 2-Polyprenylphenol + NADPH + H+ + Oxygen <=> 2-Polyprenyl-6-hydroxyphenol + NADP+ + H2O (R08768, EC 1.14.13.240). Catalysed by 2-polyprenylphenol 6-hydroxylase: ETAE_2943.
5) 2-Polyprenyl-6-hydroxyphenol => 2-Polyprenyl-6-methoxyphenol. 2-Polyprenyl-6-hydroxyphenol + S-Adenosyl-L-methionine <=> 2-Polyprenyl-6-methoxyphenol + S-Adenosyl-L-homocysteine (R08769, EC 2.1.1.222). Catalysed by 2-polyprenyl-6-hydroxyphenyl methylase / 3-demethylubiquinone-9 3-methyltransferase: ubiG (ETAE_2337).
6) 2-Polyprenyl-6-methoxyphenol => 2-Methoxy-6-all-trans-polyprenyl-1,4-benzoquinol. 2-Polyprenyl-6-methoxyphenol + Oxygen <=> 2-Methoxy-6-all-trans-polyprenyl-1,4-benzoquinol + H2O (R12658, EC 1.14.13.-). Catalysed by 2-octaprenyl-6-methoxyphenol hydroxylase: ETAE_2944.
7) 2-Methoxy-6-all-trans-polyprenyl-1,4-benzoquinol => 5-Methoxy-2-methyl-3-(all-trans-polyprenyl)benzene-1,4-diol. S-Adenosyl-L-methionine + 2-Methoxy-6-all-trans-polyprenyl-1,4-benzoquinol <=> S-Adenosyl-L-homocysteine + 5-Methoxy-2-methyl-3-(all-trans-polyprenyl)benzene-1,4-diol (R09737, EC 2.1.1.201). Catalysed by demethylmenaquinone methyltransferase / 2-methoxy-6-polyprenyl-1,4-benzoquinol methylase: ubiE.
8) 5-Methoxy-2-methyl-3-(all-trans-polyprenyl)benzene-1,4-diol => 3-Demethylubiquinol. 5-Methoxy-2-methyl-3-(all-trans-polyprenyl)benzene-1,4-diol + Reduced acceptor + Oxygen <=> 3-Demethylubiquinol + Acceptor + H2O (R12067, EC 1.14.99.60). Catalysed by 3-demethoxyubiquinol 3-hydroxylase: ubiF (ETAE_2624).
9) 3-Demethylubiquinol => Ubiquinol. S-Adenosyl-L-methionine + 3-Demethylubiquinol <=> S-Adenosyl-L-homocysteine + Ubiquinol (R12657, EC 2.1.1.64). Catalysed by 2-polyprenyl-6-hydroxyphenyl methylase / 3-demethylubiquinone-9 3-methyltransferase: ubiG.

Ubiquinone biosynthesis, O2-independent, prokaryotes, chorismate (+ polyprenyl-PP) => ubiquinol (module M00989, complete in this genome):
1) Chorismate <=> 4-Hydroxybenzoate. Reaction R01302 (ubiC), as in step 1 of module M00117.
2) 4-Hydroxybenzoate + all-trans-Polyprenyl diphosphate => 4-Hydroxy-3-polyprenylbenzoate. Reaction R05000 (ubiA), as in step 2 of module M00117.
3) 4-Hydroxy-3-polyprenylbenzoate => 2-Polyprenylphenol. Reaction R04985 (ubiD, ETAE_2408), as in step 3 of module M00117.
4) 2-Polyprenylphenol => 2-Polyprenyl-6-hydroxyphenol. 2-Polyprenylphenol + Prephenate + Acceptor <=> 2-Polyprenyl-6-hydroxyphenol + Phenylpyruvate + CO2 + Reduced acceptor (R13439, EC 1.97.1.15). Catalysed by 2-(all-trans-polyprenyl)phenol 6-hydroxylase (prephenate) UbiU: yhbU (ETAE_0416); 2-(all-trans-polyprenyl)phenol 6-hydroxylase (prephenate) UbiV: ETAE_0415.
5) 2-Polyprenyl-6-hydroxyphenol => 2-Polyprenyl-6-methoxyphenol. Reaction R08769 (ubiG), as in step 5 of module M00117.
6) 2-Polyprenyl-6-methoxyphenol => 2-Methoxy-6-all-trans-polyprenyl-1,4-benzoquinol. 2-Polyprenyl-6-methoxyphenol + Prephenate + Acceptor <=> 2-Methoxy-6-all-trans-polyprenyl-1,4-benzoquinol + Phenylpyruvate + CO2 + Reduced acceptor (R13440, EC 1.97.1.15). Catalysed by 2-(all-trans-polyprenyl)phenol 6-hydroxylase (prephenate) UbiU: yhbU; 2-(all-trans-polyprenyl)phenol 6-hydroxylase (prephenate) UbiV: ETAE_0415.
7) 2-Methoxy-6-all-trans-polyprenyl-1,4-benzoquinol => 5-Methoxy-2-methyl-3-(all-trans-polyprenyl)benzene-1,4-diol. Reaction R09737 (ubiE), as in step 7 of module M00117.
8) 5-Methoxy-2-methyl-3-(all-trans-polyprenyl)benzene-1,4-diol => 3-Demethylubiquinol. 5-Methoxy-2-methyl-3-(all-trans-polyprenyl)benzene-1,4-diol + Prephenate + Acceptor <=> 3-Demethylubiquinol + Phenylpyruvate + CO2 + Reduced acceptor (R13441, EC 1.97.1.15). Catalysed by 2-(all-trans-polyprenyl)phenol 6-hydroxylase (prephenate) UbiU: yhbU; 2-(all-trans-polyprenyl)phenol 6-hydroxylase (prephenate) UbiV: ETAE_0415.
9) 3-Demethylubiquinol => Ubiquinol. Reaction R12657 (ubiG), as in step 9 of module M00117.

Further reactions:
Phylloquinone => Phylloquinol. Phylloquinone + NADH + H+ <=> Phylloquinol + NAD+ (R03816, EC 1.6.5.2). Catalysed by NAD(P)H dehydrogenase (quinone): ETAE_2343.
Links 2-Polyprenyl-3-methyl-6-methoxy-1,4-benzoquinone and 2-Polyprenyl-3-methyl-5-hydroxy-6-methoxy-1,4-benzoquinone. 2-Polyprenyl-3-methyl-6-methoxy-1,4-benzoquinone + Reduced acceptor + Oxygen <=> 2-Polyprenyl-3-methyl-5-hydroxy-6-methoxy-1,4-benzoquinone + Acceptor + H2O (R08775, EC 1.14.13.-). Catalysed by 3-demethoxyubiquinol 3-hydroxylase: ubiF.
Menaquinone => Menaquinol. Menaquinone + H+ + NADH <=> Menaquinol + NAD+ (R02964, EC 1.6.5.2). Catalysed by NAD(P)H dehydrogenase (quinone): ETAE_2343.
2-Polyprenyl-6-methoxyphenol + Oxygen <=> 2-Polyprenyl-6-methoxy-1,4-benzoquinone + H2O (R08773, EC 1.14.13.-). Catalysed by 2-octaprenyl-6-methoxyphenol hydroxylase: ETAE_2944.
2-Polyprenyl-6-methoxy-1,4-benzoquinone + S-Adenosyl-L-methionine <=> 2-Polyprenyl-3-methyl-6-methoxy-1,4-benzoquinone + S-Adenosyl-L-homocysteine (R08774). Catalysed by demethylmenaquinone methyltransferase / 2-methoxy-6-polyprenyl-1,4-benzoquinol methylase: ubiE.

Other genes on the map:
ETAE_0417: putative lipid carrier protein [K24843]

Compounds on the reference map, across all species:
L-Tyrosine; 4-Hydroxybenzoate; p-Coumaroyl-CoA; Chorismate; Geranyl diphosphate; Ubiquinone; Homogentisate; 4-Coumarate; Menaquinone; Isochorismate; 3-(4-Hydroxyphenyl)pyruvate; all-trans-Hexaprenyl diphosphate; Ubiquinone-9; Phylloquinone; alpha-Tocopherol; gamma-Tocopherol; 2-Succinylbenzoate; 4-Hydroxybenzoyl-CoA; 2-Succinylbenzoyl-CoA; Phylloquinol; 1,4-Dihydroxy-2-naphthoate; 3-(4-Hydroxyphenyl)lactate; 3-Nonaprenyl-4-hydroxybenzoate; 4-(beta-D-Glucosyloxy)benzoate; all-trans-Nonaprenyl diphosphate; all-trans-Octaprenyl diphosphate; 3-Hexaprenyl-4,5-dihydroxybenzoate; 3-Hexaprenyl-4-hydroxy-5-methoxybenzoate; Phytyl diphosphate; 2-Hexaprenyl-6-methoxyphenol; 2-Hexaprenyl-6-methoxy-1,4-benzoquinone; 2-Hexaprenyl-3-methyl-6-methoxy-1,4-benzoquinone; 2-Hexaprenyl-3-methyl-5-hydroxy-6-methoxy-1,4-benzoquinone; 2-Polyprenylphenol; 3-Octaprenyl-4-hydroxybenzoate; 2-Octaprenylphenol; 2-Octaprenyl-6-hydroxyphenol; 2-Octaprenyl-6-methoxyphenol; 2-Octaprenyl-6-methoxy-1,4-benzoquinone; 2-Octaprenyl-3-methyl-6-methoxy-1,4-benzoquinone; 2-Octaprenyl-3-methyl-5-hydroxy-6-methoxy-1,4-benzoquinone; (1R,6R)-6-Hydroxy-2-succinylcyclohexa-2,4-diene-1-carboxylate; 2-Demethylmenaquinone; Menaquinol; all-trans-Polyprenyl diphosphate; 4-Hydroxy-3-polyprenylbenzoate; Vitamin K1 epoxide; Spirodilactone; Plastoquinone-9; Geranylhydroquinone; 2-Phytyl-1,4-naphthoquinone; 3-Hexaprenyl-4-hydroxybenzoate; delta-Tocopherol; beta-Tocopherol; 1,4-Dihydroxy-2-naphthoyl-CoA; 2-Methyl-6-phytylquinol; 2,3-Dimethyl-5-phytylquinol; 2-Succinyl-5-enolpyruvyl-6-hydroxy-3-cyclohexene-1-carboxylate; Futalosine; Dehypoxanthine futalosine; Cyclic dehypoxanthine futalosine; 1,4-Dihydroxy-6-naphthoate; Shikonin; all-trans-Decaprenyl diphosphate; 2-Polyprenyl-6-hydroxyphenol; 2-Polyprenyl-6-methoxyphenol; 3,4-Dihydroxy-5-polyprenylbenzoate; 3-Methoxy-4-hydroxy-5-polyprenylbenzoate; 2-Polyprenyl-6-methoxy-1,4-benzoquinone; 2-Polyprenyl-3-methyl-6-methoxy-1,4-benzoquinone; 2-Polyprenyl-3-methyl-5-hydroxy-6-methoxy-1,4-benzoquinone; Ubiquinone-6; Ubiquinone-8; 2-Methyl-6-solanyl-1,4-benzoquinol; Geranyl-hydroxybenzoate; 3''-Hydroxy-geranylhydroquinone; Deoxyshikonin; Dihydroechinofuran; Dihydroshikonofuran; 2,3-Epoxymenaquinone

Modules complete in this genome:
Menaquinone biosynthesis, chorismate (+ polyprenyl-PP) => menaquinol (M00116)
Ubiquinone biosynthesis, prokaryotes, chorismate (+ polyprenyl-PP) => ubiquinol (M00117)
Ubiquinone biosynthesis, O2-independent, prokaryotes, chorismate (+ polyprenyl-PP) => ubiquinol (M00989)
